A KEGG organism pathway
Organism: Hydrogenimonas thermophila (Prokaryotes > Bacteria > Campylobacterota > Hydrogenimonas)
Projected from a reference pathway through KEGG orthologs, so not all of it need apply to this organism.

Reactions
  L-Tyrosine <=> 3-(4-Hydroxyphenyl)pyruvate. L-Tyrosine + 2-Oxoglutarate <=> 3-(4-Hydroxyphenyl)pyruvate + L-Glutamate (R00734, EC 2.6.1.1, 2.6.1.9). Catalysed by aspartate aminotransferase: RZR91_05570; histidinol-phosphate aminotransferase: hisC (RZR91_02160).
  3,4-Dihydroxyphenylethyleneglycol <=> 3,4-Dihydroxymandelaldehyde. 3,4-Dihydroxyphenylethyleneglycol + NAD+ <=> 3,4-Dihydroxymandelaldehyde + NADH + H+ (R04880, EC 1.1.1.1). Catalysed by alcohol dehydrogenase: RZR91_01280.

Other genes on the map
  RZR91_11990: SDR family NAD(P)-dependent oxidoreductase [K16216; EC 1.1.1.320]

The pathway described above: Tyrosine metabolism - Hydrogenimonas thermophila
KEGG pathway htm00350
Class: Metabolism > Amino acid metabolism
